Pathway: Histidine metabolism - Terrirhizobium terrae
KEGG pathway asit00340
Organism: Terrirhizobium terrae (Prokaryotes > Bacteria > Alphaproteobacteria > Terrirhizobium)
Derived from the reference map by orthology, which does not show that the pathway is active here.
Class: Metabolism > Amino acid metabolism

Histidine degradation, histidine => N-formiminoglutamate => glutamate (module M00045, partly present):
Step 1: L-Histidine => Urocanate. L-Histidine <=> Urocanate + Ammonia (R01168, EC 4.3.1.3). Catalysed by histidine ammonia-lyase: N7E02_17635.
Step 2: Urocanate => 4-Imidazolone-5-propanoate. 4-Imidazolone-5-propanoate <=> Urocanate + H2O (R02914, EC 4.2.1.49). Catalysed by urocanate hydratase: N7E02_00910, N7E02_13845.
Step 3: 4-Imidazolone-5-propanoate => N-Formimino-L-glutamate. 4-Imidazolone-5-propanoate + H2O <=> N-Formimino-L-glutamate (R02288, EC 3.5.2.7). Catalysed by imidazolonepropionase: hutI (N7E02_13835).
Step 4: N-Formimino-L-glutamate => N-Formyl-L-glutamate. Reaction R02286. No gene is listed for this step.
Step 5: N-Formyl-L-glutamate => L-Glutamate. Reaction R00525. No gene is listed for this step.

Further reactions:
* 5-Phospho-alpha-D-ribose 1-diphosphate <=> 1-(5-Phospho-D-ribosyl)-ATP. 1-(5-Phospho-D-ribosyl)-ATP + Diphosphate <=> ATP + 5-Phospho-alpha-D-ribose 1-diphosphate (R01071, EC 2.4.2.17). Catalysed by ATP phosphoribosyltransferase regulatory subunit: N7E02_19645.
* 1-(5-Phospho-D-ribosyl)-ATP => Phosphoribosyl-AMP. 1-(5-Phospho-D-ribosyl)-ATP + H2O <=> Phosphoribosyl-AMP + Diphosphate (R04035, EC 3.6.1.31). Catalysed by phosphoribosyl-ATP pyrophosphohydrolase: N7E02_15340.
* N-(5'-Phospho-D-1'-ribulosylformimino)-5-amino-1-(5''-phospho-D-ribosyl)-4-imidazolecarboxamide => D-erythro-1-(Imidazol-4-yl)glycerol 3-phosphate. N-(5'-Phospho-D-1'-ribulosylformimino)-5-amino-1-(5''-phospho-D-ribosyl)-4-imidazolecarboxamide + L-Glutamine <=> D-erythro-1-(Imidazol-4-yl)glycerol 3-phosphate + 1-(5'-Phosphoribosyl)-5-amino-4-imidazolecarboxamide + L-Glutamate (R04558, EC 4.3.2.10). Catalysed by imidazole glycerol-phosphate synthase subunit HisF: hisF (N7E02_15345); imidazole glycerol-phosphate synthase subunit HisH: hisH (N7E02_15355).
* 3-(Imidazol-4-yl)-2-oxopropyl phosphate <=> L-Histidinol phosphate. L-Histidinol phosphate + 2-Oxoglutarate <=> 3-(Imidazol-4-yl)-2-oxopropyl phosphate + L-Glutamate (R03243, EC 2.6.1.9). Catalysed by histidinol-phosphate aminotransferase: hisC (N7E02_12620), N7E02_21975.
* L-Histidinol phosphate => L-Histidinol. L-Histidinol phosphate + H2O <=> L-Histidinol + Orthophosphate (R03013, EC 3.1.3.15). Catalysed by histidinol-phosphatase: hisN (N7E02_09590).
* L-Histidinol => L-Histidinal. L-Histidinol + NAD+ <=> L-Histidinal + NADH + H+ (R03012, EC 1.1.1.23). Catalysed by histidinol dehydrogenase: hisD (N7E02_18720).
* L-Histidinal => L-Histidine. L-Histidinal + H2O + NAD+ <=> L-Histidine + NADH + H+ (R01163, EC 1.1.1.23). Catalysed by histidinol dehydrogenase: hisD.
* Imidazole-4-acetaldehyde => Imidazole-4-acetate. Imidazole-4-acetaldehyde + NAD+ + H2O <=> Imidazole-4-acetate + NADH + H+ (R04065, EC 1.2.1.3). Catalysed by aldehyde dehydrogenase (NAD+): N7E02_08745.
